A KEGG organism pathway
Organism: Orrella dioscoreae (Prokaryotes > Bacteria > Betaproteobacteria > Orrella)
Genes are placed on KEGG's reference pathway by orthology. The organism may not use every step.

## Reaction sequence 1
1) Phosphatidylethanolamine => Phosphatidyl-N-methylethanolamine. S-Adenosyl-L-methionine + Phosphatidylethanolamine <=> S-Adenosyl-L-homocysteine + Phosphatidyl-N-methylethanolamine (R02056, EC 2.1.1.17). Catalysed by phosphatidylethanolamine/phosphatidyl-N-methylethanolamine N-methyltransferase: ODI_R3814.
2) Phosphatidyl-N-methylethanolamine => Phosphatidyl-N-dimethylethanolamine. S-Adenosyl-L-methionine + Phosphatidyl-N-methylethanolamine <=> S-Adenosyl-L-homocysteine + Phosphatidyl-N-dimethylethanolamine (R03424, EC 2.1.1.71). Catalysed by phosphatidylethanolamine/phosphatidyl-N-methylethanolamine N-methyltransferase: ODI_R3814.
3) Phosphatidyl-N-dimethylethanolamine => Phosphatidylcholine. S-Adenosyl-L-methionine + Phosphatidyl-N-dimethylethanolamine <=> S-Adenosyl-L-homocysteine + Phosphatidylcholine (R01320, EC 2.1.1.71). Catalysed by phosphatidylethanolamine/phosphatidyl-N-methylethanolamine N-methyltransferase: ODI_R3814.

## Reaction sequence 2
1) Phosphatidate => CDP-diacylglycerol. CTP + Phosphatidate <=> Diphosphate + CDP-diacylglycerol (R01799, EC 2.7.7.41). Catalysed by phosphatidate cytidylyltransferase: ODI_R2192.
2) CDP-diacylglycerol => Phosphatidylserine. CDP-diacylglycerol + L-Serine <=> CMP + Phosphatidylserine (R01800, EC 2.7.8.8). Catalysed by CDP-diacylglycerol---serine O-phosphatidyltransferase: ODI_R0861, ODI_R1193.
3) Phosphatidylserine => Phosphatidylethanolamine. Phosphatidylserine <=> Phosphatidylethanolamine + CO2 (R02055, EC 4.1.1.65). Catalysed by phosphatidylserine decarboxylase: ODI_R1192.

## Further reactions
1,2-Diacyl-sn-glycerol => Phosphatidate. ATP + 1,2-Diacyl-sn-glycerol <=> ADP + Phosphatidate (R02240, EC 2.7.1.107). Catalysed by diacylglycerol kinase (ATP): ODI_R3653.
Phosphatidylcholine => Choline phosphate + 1,2-Diacyl-sn-glycerol. Phosphatidylcholine + H2O <=> 1,2-Diacyl-sn-glycerol + Choline phosphate (R01312, EC 3.1.4.3). Catalysed by phospholipase C: ODI_R4164.
Phosphatidylcholine => 2-Acyl-sn-glycero-3-phosphocholine. Phosphatidylcholine + H2O <=> 2-Acyl-sn-glycero-3-phosphocholine + Fatty acid (R01316, EC 3.1.1.32). Catalysed by cGAMP-activated phospholipase: ODI_R1280.
sn-Glycero-3-phosphocholine => sn-Glycerol 3-phosphate + Choline. sn-Glycero-3-phosphocholine + H2O <=> Choline + sn-Glycerol 3-phosphate (R01030, EC 3.1.4.46). Catalysed by glycerophosphoryl diester phosphodiesterase: ODI_R2102.
sn-Glycerol 3-phosphate <=> Glycerone phosphate. sn-Glycerol 3-phosphate + NAD+ <=> Glycerone phosphate + NADH + H+ (R00842, EC 1.1.1.94). Catalysed by glycerol-3-phosphate dehydrogenase (NAD(P)+): ODI_R0464.
sn-Glycerol 3-phosphate <=> Glycerone phosphate. sn-Glycerol 3-phosphate + NADP+ <=> Glycerone phosphate + NADPH + H+ (R00844, EC 1.1.1.94). Catalysed by glycerol-3-phosphate dehydrogenase (NAD(P)+): ODI_R0464.
sn-Glycerol 3-phosphate <=> Glycerone phosphate. sn-Glycerol 3-phosphate + FAD <=> Glycerone phosphate + FADH2 (R00848, EC 1.1.5.3). Catalysed by glycerol-3-phosphate dehydrogenase: ODI_R3666.
sn-Glycerol 3-phosphate => 1-Acyl-sn-glycerol 3-phosphate. Acyl phosphate + sn-Glycerol 3-phosphate <=> 1-Acyl-sn-glycerol 3-phosphate + Orthophosphate (R12241, EC 2.3.1.275). Catalysed by acyl phosphate:glycerol-3-phosphate acyltransferase: ODI_R2081.
Phosphatidylserine => 2-Acyl-sn-glycero-3-phosphoserine. Phosphatidylserine + H2O <=> 2-Acyl-sn-glycero-3-phosphoserine + Fatty acid (R04034, EC 3.1.1.32). Catalysed by cGAMP-activated phospholipase: ODI_R1280.
Phosphatidylethanolamine => Ethanolamine phosphate + 1,2-Diacyl-sn-glycerol. Phosphatidylethanolamine + H2O <=> 1,2-Diacyl-sn-glycerol + Ethanolamine phosphate (R02052, EC 3.1.4.3). Catalysed by phospholipase C: ODI_R4164.
sn-Glycero-3-phosphoethanolamine => Ethanolamine + sn-Glycerol 3-phosphate. sn-Glycero-3-phosphoethanolamine + H2O <=> Ethanolamine + sn-Glycerol 3-phosphate (R01470, EC 3.1.4.46). Catalysed by glycerophosphoryl diester phosphodiesterase: ODI_R2102.
Phosphatidylethanolamine => 2-Acyl-sn-glycero-3-phosphoethanolamine. Phosphatidylethanolamine + H2O <=> 2-Acyl-sn-glycero-3-phosphoethanolamine + Fatty acid (R02054, EC 3.1.1.32). Catalysed by cGAMP-activated phospholipase: ODI_R1280.
CDP-diacylglycerol => Phosphatidylglycerophosphate. CDP-diacylglycerol + sn-Glycerol 3-phosphate <=> CMP + Phosphatidylglycerophosphate (R01801, EC 2.7.8.5). Catalysed by CDP-diacylglycerol---glycerol-3-phosphate 3-phosphatidyltransferase: ODI_R2792.
Phosphatidylglycerophosphate => Phosphatidylglycerol. Phosphatidylglycerophosphate + H2O <=> Phosphatidylglycerol + Orthophosphate (R02029, EC 3.1.3.27). Catalysed by phosphatidylglycerophosphatase A: ODI_R3661.
Phosphatidylglycerol => 1,2-Diacyl-sn-glycerol + 1,2-Diacyl-sn-glycerol. Phosphatidylglycerol + H2O <=> 1,2-Diacyl-sn-glycerol + sn-Glycerol 3-phosphate (R02027, EC 3.1.4.3). Catalysed by phospholipase C: ODI_R4164.
Phosphatidylglycerol => Cardiolipin. 2 Phosphatidylglycerol <=> Cardiolipin + Glycerol (R07390, EC 2.7.8.-). Catalysed by cardiolipin synthase A/B: ODI_R0756, ODI_R3101.
Phosphatidylglycerol => Cardiolipin. Phosphatidylglycerol + Phosphatidylethanolamine <=> Cardiolipin + Ethanolamine (R11062, EC 2.7.8.-). Catalysed by cardiolipin synthase C: ODI_R0447.

Name of this pathway: Glycerophospholipid metabolism - Orrella dioscoreae
KEGG pathway odi00564
Class: Metabolism > Lipid metabolism

## Modules complete in this genome
Phosphatidylcholine (PC) biosynthesis, PE => PC (M00091)
Phosphatidylethanolamine (PE) biosynthesis, PA => PS => PE (M00093)
